Organism: Novosphingobium lindaniclasticum LE124. Proteins placed by automatic annotation (unreviewed entries).

Member: alpha,alpha-trehalose-phosphate synthase (UDP-forming) (EC 2.4.1.15). Genes: L284_06865 (T0HXK0)
  D-glucose 6-phosphate + UDP-alpha-D-glucose = alpha,alpha-trehalose 6-phosphate + UDP + H(+) [RHEA:18889]
Member: trehalose-phosphatase (EC 3.1.3.12). Genes: L284_06875 (T0J758)
  alpha,alpha-trehalose 6-phosphate + H2O = alpha,alpha-trehalose + phosphate [RHEA:23420]
Other members. Genes: L284_16375 (T0H5G4)

Pathway: trehalose biosynthesis (glycan biosynthesis) in Novosphingobium lindaniclasticum LE124.
